Heme O biosynthesis in [Enterobacter] lignolyticus SCF1

Class: Porphyrin-containing compound metabolism. Proteins placed by automatic annotation (unreviewed entries).

Sub-pathway: heme O from protoheme
Step 1 of 1: heme o synthase (EC 2.5.1.141). Genes: cyoE (Entcl_3377, E3G6X7)
  heme b + (2E,6E)-farnesyl diphosphate + H2O = Fe(II)-heme o + diphosphate [RHEA:28070]
